Protein lipoylation via endogenous pathway in Ardenticatena maritima

Class: Protein modification. Proteins placed by automatic annotation (unreviewed entries).

Sub-pathway: protein N(6)-(lipoyl)lysine from octanoyl-[acyl-carrier-protein]
Step 1 of 2: lipoyl(octanoyl) transferase (EC 2.3.1.181). Genes: lipB (ARMA_2832, A0A0M8KBL6)
  octanoyl-[ACP] + L-lysyl-[protein] = N(6)-octanoyl-L-lysyl-[protein] + holo-[ACP] + H(+) [RHEA:17665]
Step 2 of 2: lipoyl synthase (EC 2.8.1.8). Genes: lipA (ARMA_0537, A0A0M9UBR1)
  [[Fe-S] cluster scaffold protein carrying a second [4Fe-4S](2+) cluster] + N(6)-octanoyl-L-lysyl-[protein] + 2 oxidized [2Fe-2S]-[ferredoxin] + 2 S-adenosyl-L-methionine + 4 H(+) = [[Fe-S] cluster scaffold protein] + N(6)-[(R)-dihydrolipoyl]-L-lysyl-[protein] + 4 Fe(3+) + 2 hydrogen sulfide + 2 5'-deoxyadenosine + 2 L-methionine + 2 reduced [2Fe-2S]-[ferredoxin] [RHEA:16585]
